Phosphonate and phosphinate metabolism in Aspergillus fumigatus
Subsystem of Fumigatus_GEM (panAsp-GEM), a genome-scale metabolic model of Aspergillus fumigatus. It holds 5 reactions and 4 genes.
The model file names no subsystems; reactions are grouped by the subsystem or pathway that their identifiers have in BiGG, VMH, KEGG or MetaCyc, so a group may be only a fragment of its pathway.

reaction | equation | compartment | EC | gene rule | PMID
CTP:choline-phosphate cytidylyltransferase | 2-Trimethylaminoethylphosphonate + CTP → CMP-2-trimethylaminoethylphosphonate + diphosphate | nucleus | 2.7.7.15 | AFUA_1G09290 | -
CTP:choline-phosphate cytidylyltransferase | 2-Trimethylaminoethylphosphonate + CTP → CMP-2-trimethylaminoethylphosphonate + diphosphate | mitochondrion | 2.7.7.15 | AFUA_1G09290 | -
CTP:ethanolamine-phosphate cytidylyltransferase | 2-aminoethylphosphonate + CTP ⇌ CMP-2-aminoethylphosphonate + diphosphate | nucleus | 2.7.7.14 | AFUA_4G05940 | -
CTP:ethanolamine-phosphate cytidylyltransferase | 2-aminoethylphosphonate + CTP ⇌ CMP-2-aminoethylphosphonate + diphosphate | cytoplasm | 2.7.7.14 | AFUA_4G05940 | -
CMP-2-aminoethylphosphonate:1,2-diacylglycerol (2-aminoethylphosphonyl)transferase | Diacylglycerol [endoplasmic_reticulum] + CMP-2-aminoethylphosphonate [endoplasmic_reticulum] ⇌ CMP [endoplasmic_reticulum] + Diacylglyceryl-2-aminoethylphosphonate [endoplasmic_reticulum] | endoplasmic_reticulum | 2.7.8.1 | AFUA_8G04940 or AFUA_3G06650 | -

Genes: AFUA_1G09290, AFUA_4G05940, AFUA_8G04940, AFUA_3G06650